Organism: Mus musculus
Source: Rat Genome Database disease ontology annotations
Evidence codes: ISO sequence orthology

Genes annotated directly (1):
- Tsr2 (TSR2 20S rRNA accumulation): ISO from OMIM; ISO from ClinVar PMID:24942156

Disease: Diamond-Blackfan anemia 14 with mandibulofacial dysostosis
A Diamond-Blackfan anemia characterized by Diamond-Blackfan anemia, bilateral microtia, and cleft palate that has material basis in hemizygous mutation in the TSR2 gene on chromosome Xp11.22.
Identifier: DOID:0111897
Synonyms: DBA14; TSR2-RELATED CONDITION
Parent terms: is a X-linked recessive disease; is a Diamond-Blackfan anemia; is a Mandibulofacial Dysostosis
